Nostoc_muscorum_FACHB-395_SEED_model (elenagasl/regolith-fertilization-models): Reactions with no subsystem (part 2 of 3)
Organism: Desmonostoc muscorum
371 reactions and 301 genes.

- Malonyl-acyl-carrierprotein- + 13-methyl-tetra-decanoyl-ACP → CO2 + ACP + 15-methyl-3-oxo-hexa-decanoyl-ACP in the cytosol_0. 13-methyl-tetra-decanoyl-ACP:malonyl-[acyl-carrier-protein] C-acyltransferase (decarboxylating) (EC 2.3.1.0), encoded by (fig|2692907.3.peg.1734 or fig|2692907.3.peg.6532 or fig|2692907.3.peg.5843) and (fig|2692907.3.peg.307 or fig|2692907.3.peg.9397 or fig|2692907.3.peg.3986).
- NADPH + H+ + 15-methyl-3-oxo-hexa-decanoyl-ACP ⇌ NADP + 15-methyl-3-hydroxy-hexa-decanoyl-ACP in the cytosol_0. 15-methyl-3-oxo-hexa-decanoyl-ACP:NADP+ oxidoreductase (EC 1.1.1.0), encoded by fig|2692907.3.peg.5786 or fig|2692907.3.peg.2806.
- 15-methyl-3-hydroxy-hexa-decanoyl-ACP → 15-methyl-trans-hexa-dec-2-enoyl-ACP + H2O in the cytosol_0. 15-methyl-3-hydroxy-hexa-decanoyl-ACP hydro-lyase (EC 4.2.1.0), encoded by unknown gene.
- NADH + H+ + 15-methyl-trans-hexa-dec-2-enoyl-ACP → NAD + 15-methyl-hexa-decanoyl-ACP in the cytosol_0. 15-methyl-trans-hexa-dec-2-enoyl-ACP:NAD+ oxidoreductase (A-specific) (EC 1.3.1.0), encoded by fig|2692907.3.peg.2242.
- Malonyl-acyl-carrierprotein- + 6-methyl-octanoyl-ACP → CO2 + ACP + 8-methyl-3-oxo-decanoyl-ACP in the cytosol_0. 6-methyl-octanoyl-ACP:malonyl-[acyl-carrier-protein] C-acyltransferase (decarboxylating) (EC 2.3.1.0), encoded by (fig|2692907.3.peg.1734 or fig|2692907.3.peg.5843 or fig|2692907.3.peg.6532) and (fig|2692907.3.peg.3986 or fig|2692907.3.peg.9397 or fig|2692907.3.peg.307).
- NADPH + H+ + 8-methyl-3-oxo-decanoyl-ACP ⇌ NADP + 8-methyl-3-hydroxy-decanoyl-ACP in the cytosol_0. 8-methyl-3-oxo-decanoyl-ACP:NADP+ oxidoreductase (EC 1.1.1.0), encoded by fig|2692907.3.peg.2806 or fig|2692907.3.peg.5786.
- 8-methyl-3-hydroxy-decanoyl-ACP → H2O + 8-methyl-trans-dec-2-enoyl-ACP in the cytosol_0. 8-methyl-3-hydroxy-decanoyl-ACP hydro-lyase (EC 4.2.1.0), encoded by unknown gene.
- NADH + H+ + 8-methyl-trans-dec-2-enoyl-ACP → NAD + 8-methyl-decanoyl-ACP in the cytosol_0. 8-methyl-trans-dec-2-enoyl-ACP:NAD+ oxidoreductase (A-specific) (EC 1.3.1.0), encoded by fig|2692907.3.peg.2242.
- Malonyl-acyl-carrierprotein- + 8-methyl-decanoyl-ACP → CO2 + ACP + 10-methyl-3-oxo-dodecanoyl-ACP in the cytosol_0. 8-methyl-decanoyl-ACP:malonyl-[acyl-carrier-protein] C-acyltransferase (decarboxylating) (EC 2.3.1.0), encoded by (fig|2692907.3.peg.1734 or fig|2692907.3.peg.6532 or fig|2692907.3.peg.5843) and (fig|2692907.3.peg.3986 or fig|2692907.3.peg.307 or fig|2692907.3.peg.9397).
- NADPH + H+ + 10-methyl-3-oxo-dodecanoyl-ACP ⇌ NADP + 10-methyl-3-hydroxy-dodecanoyl-ACP in the cytosol_0. 10-methyl-3-oxo-dodecanoyl-ACP:NADP+ oxidoreductase (EC 1.1.1.0), encoded by fig|2692907.3.peg.2806 or fig|2692907.3.peg.5786.
- 10-methyl-3-hydroxy-dodecanoyl-ACP → H2O + 10-methyl-trans-dodec-2-enoyl-ACP in the cytosol_0. 10-methyl-3-hydroxy-dodecanoyl-ACP hydro-lyase (EC 4.2.1.0), encoded by unknown gene.
- NADH + H+ + 10-methyl-trans-dodec-2-enoyl-ACP → NAD + 10-methyl-dodecanoyl-ACP in the cytosol_0. 10-methyl-trans-dodec-2-enoyl-ACP:NAD+ oxidoreductase (A-specific) (EC 1.3.1.0), encoded by fig|2692907.3.peg.2242.
- Malonyl-acyl-carrierprotein- + 10-methyl-dodecanoyl-ACP → CO2 + ACP + 12-methyl-3-oxo-tetra-decanoyl-ACP in the cytosol_0. 10-methyl-dodecanoyl-ACP:malonyl-[acyl-carrier-protein] C-acyltransferase (decarboxylating) (EC 2.3.1.0), encoded by (fig|2692907.3.peg.1734 or fig|2692907.3.peg.5843 or fig|2692907.3.peg.6532) and (fig|2692907.3.peg.3986 or fig|2692907.3.peg.9397 or fig|2692907.3.peg.307).
- NADPH + H+ + 12-methyl-3-oxo-tetra-decanoyl-ACP ⇌ NADP + 12-methyl-3-hydroxy-tetra-decanoyl-ACP in the cytosol_0. 12-methyl-3-oxo-tetra-decanoyl-ACP:NADP+ oxidoreductase (EC 1.1.1.0), encoded by fig|2692907.3.peg.5786 or fig|2692907.3.peg.2806.
- 12-methyl-3-hydroxy-tetra-decanoyl-ACP → H2O + 12-methyl-trans-tetra-dec-2-enoyl-ACP in the cytosol_0. 12-methyl-3-hydroxy-tetra-decanoyl-ACP hydro-lyase (EC 4.2.1.0), encoded by unknown gene.
- NADH + H+ + 12-methyl-trans-tetra-dec-2-enoyl-ACP → NAD + 12-methyl-tetra-decanoyl-ACP in the cytosol_0. 12-methyl-trans-tetra-dec-2-enoyl-ACP:NAD+ oxidoreductase (A-specific) (EC 1.3.1.0), encoded by fig|2692907.3.peg.2242.
- Malonyl-acyl-carrierprotein- + 12-methyl-tetra-decanoyl-ACP → CO2 + ACP + 14-methyl-3-oxo-hexa-decanoyl-ACP in the cytosol_0. 12-methyl-tetra-decanoyl-ACP:malonyl-[acyl-carrier-protein] C-acyltransferase (decarboxylating) (EC 2.3.1.0), encoded by (fig|2692907.3.peg.3986 or fig|2692907.3.peg.9397 or fig|2692907.3.peg.307) and (fig|2692907.3.peg.1734 or fig|2692907.3.peg.5843 or fig|2692907.3.peg.6532).
- NADPH + H+ + 14-methyl-3-oxo-hexa-decanoyl-ACP ⇌ NADP + 14-methyl-3-hydroxy-hexa-decanoyl-ACP in the cytosol_0. 14-methyl-3-oxo-hexa-decanoyl-ACP:NADP+ oxidoreductase (EC 1.1.1.0), encoded by fig|2692907.3.peg.5786 or fig|2692907.3.peg.2806.
- 14-methyl-3-hydroxy-hexa-decanoyl-ACP → 14-methyl-trans-hexa-dec-2-enoyl-ACP + H2O in the cytosol_0. 14-methyl-3-hydroxy-hexa-decanoyl-ACP hydro-lyase (EC 4.2.1.0), encoded by unknown gene.
- NADH + H+ + 14-methyl-trans-hexa-dec-2-enoyl-ACP → NAD + 14-methyl-hexa-decanoyl-ACP in the cytosol_0. 14-methyl-trans-hexa-dec-2-enoyl-ACP:NAD+ oxidoreductase (A-specific) (EC 1.3.1.0), encoded by fig|2692907.3.peg.2242.
- Malonyl-acyl-carrierprotein- + 4-methyl-pentanoyl-ACP → CO2 + ACP + 6-methyl-3-oxo-heptanoyl-ACP in the cytosol_0. 4-methyl-pentanoyl-ACP:malonyl-[acyl-carrier-protein] C-acyltransferase (decarboxylating) (EC 2.3.1.0), encoded by (fig|2692907.3.peg.9397 or fig|2692907.3.peg.307 or fig|2692907.3.peg.3986) and (fig|2692907.3.peg.5843 or fig|2692907.3.peg.6532 or fig|2692907.3.peg.1734).
- NADPH + H+ + 6-methyl-3-oxo-heptanoyl-ACP ⇌ NADP + 6-methyl-3-hydroxy-heptanoyl-ACP in the cytosol_0. 6-methyl-3-oxo-heptanoyl-ACP:NADP+ oxidoreductase (EC 1.1.1.0), encoded by fig|2692907.3.peg.2806 or fig|2692907.3.peg.5786.
- Malonyl-acyl-carrierprotein- + 6-methyl-heptanoyl-ACP → CO2 + ACP + 8-methyl-3-oxo-nonanoyl-ACP in the cytosol_0. 6-methyl-heptanoyl-ACP:malonyl-[acyl-carrier-protein] C-acyltransferase (decarboxylating) (EC 2.3.1.0), encoded by (fig|2692907.3.peg.9397 or fig|2692907.3.peg.307 or fig|2692907.3.peg.3986) and (fig|2692907.3.peg.1734 or fig|2692907.3.peg.5843 or fig|2692907.3.peg.6532).
- NADPH + H+ + 8-methyl-3-oxo-nonanoyl-ACP ⇌ NADP + 8-methyl-3-hydroxy-nonanoyl-ACP in the cytosol_0. 8-methyl-3-oxo-nonanoyl-ACP:NADP+ oxidoreductase (EC 1.1.1.0), encoded by fig|2692907.3.peg.2806 or fig|2692907.3.peg.5786.
- Malonyl-acyl-carrierprotein- + 12-methyl-tridecanoyl-ACP → CO2 + ACP + 14-methyl-3-oxo-pentadecanoyl-ACP in the cytosol_0. 12-methyl-tridecanoyl-ACP:malonyl-[acyl-carrier-protein] C-acyltransferase (decarboxylating) (EC 2.3.1.0), encoded by (fig|2692907.3.peg.6532 or fig|2692907.3.peg.5843 or fig|2692907.3.peg.1734) and (fig|2692907.3.peg.3986 or fig|2692907.3.peg.307 or fig|2692907.3.peg.9397).
- NADPH + H+ + 14-methyl-3-oxo-pentadecanoyl-ACP ⇌ NADP + 14-methyl-3-hydroxy-pentadecanoyl-ACP in the cytosol_0. 14-methyl-3-oxo-pentadecanoyl-ACP:NADP+ oxidoreductase (EC 1.1.1.0), encoded by fig|2692907.3.peg.2806 or fig|2692907.3.peg.5786.
- Malonyl-acyl-carrierprotein- + 5-methyl-hexanoyl-ACP → CO2 + ACP + 7-methyl-3-oxo-octanoyl-ACP in the cytosol_0. 5-methyl-hexanoyl-ACP:malonyl-[acyl-carrier-protein] C-acyltransferase (decarboxylating) (EC 2.3.1.0), encoded by (fig|2692907.3.peg.5843 or fig|2692907.3.peg.6532 or fig|2692907.3.peg.1734) and (fig|2692907.3.peg.3986 or fig|2692907.3.peg.307 or fig|2692907.3.peg.9397).
- NADPH + H+ + 7-methyl-3-oxo-octanoyl-ACP ⇌ NADP + 7-methyl-3-hydroxy-octanoyl-ACP in the cytosol_0. 7-methyl-3-oxo-octanoyl-ACP:NADP+ oxidoreductase (EC 1.1.1.0), encoded by fig|2692907.3.peg.2806 or fig|2692907.3.peg.5786.
- 7-methyl-3-hydroxy-octanoyl-ACP → H2O + 7-methyl-trans-oct-2-enoyl-ACP in the cytosol_0. 7-methyl-3-hydroxy-octanoyl-ACP hydro-lyase (EC 4.2.1.0), encoded by unknown gene.
- NADH + H+ + 7-methyl-trans-oct-2-enoyl-ACP → NAD + 7-methyl-octanoyl-ACP in the cytosol_0. 7-methyl-trans-oct-2-enoyl-ACP:NAD+ oxidoreductase (A-specific) (EC 1.3.1.0), encoded by fig|2692907.3.peg.2242.
- Malonyl-acyl-carrierprotein- + 4-methyl-hexanoyl-ACP → CO2 + ACP + 6-methyl-3-oxo-octanoyl-ACP in the cytosol_0. 4-methyl-hexanoyl-ACP:malonyl-[acyl-carrier-protein] C-acyltransferase (decarboxylating) (EC 2.3.1.0), encoded by (fig|2692907.3.peg.6532 or fig|2692907.3.peg.5843 or fig|2692907.3.peg.1734) and (fig|2692907.3.peg.3986 or fig|2692907.3.peg.307 or fig|2692907.3.peg.9397).
- NADPH + H+ + 6-methyl-3-oxo-octanoyl-ACP ⇌ NADP + 6-methyl-3-hydroxy-octanoyl-ACP in the cytosol_0. 6-methyl-3-oxo-octanoyl-ACP:NADP+ oxidoreductase (EC 1.1.1.0), encoded by fig|2692907.3.peg.5786 or fig|2692907.3.peg.2806.
- 6-methyl-3-hydroxy-octanoyl-ACP → 6-methyl-trans-oct-2-enoyl-ACP + H2O in the cytosol_0. 6-methyl-3-hydroxy-octanoyl-ACP hydro-lyase (EC 4.2.1.0), encoded by unknown gene.
- NADH + H+ + 6-methyl-trans-oct-2-enoyl-ACP → NAD + 6-methyl-octanoyl-ACP in the cytosol_0. 6-methyl-trans-oct-2-enoyl-ACP:NAD+ oxidoreductase (A-specific) (EC 1.3.1.0), encoded by fig|2692907.3.peg.2242.
- hexadecanoyl-acp + Malonyl-acyl-carrierprotein- → CO2 + ACP + 3-Oxooctodecanoyl-ACP in the cytosol_0. 3-Oxooctodecanoyl-ACP:malonyl-[acyl-carrier-protein] C-acyltransferase (decarboxylating) (EC 2.3.1.0), encoded by (fig|2692907.3.peg.307 or fig|2692907.3.peg.9397 or fig|2692907.3.peg.3986) and (fig|2692907.3.peg.6532 or fig|2692907.3.peg.5843 or fig|2692907.3.peg.1734).
- NADPH + H+ + 3-Oxooctodecanoyl-ACP ⇌ NADP + 3-Hydroxyoctodecanoyl-ACP in the cytosol_0. 3-Hydroxyoctodecanoyl-ACP:NADP+ oxidoreductase (EC 1.1.1.0), encoded by fig|2692907.3.peg.5786 or fig|2692907.3.peg.2806.
- Malonyl-acyl-carrierprotein- + 8-methyl-nonanoyl-ACP → CO2 + ACP + 10-methyl-3-oxo-undecanoyl-ACP in the cytosol_0. 8-methyl-nonanoyl-ACP:malonyl-[acyl-carrier-protein] C-acyltransferase (decarboxylating) (EC 2.3.1.0), encoded by (fig|2692907.3.peg.6532 or fig|2692907.3.peg.5843 or fig|2692907.3.peg.1734) and (fig|2692907.3.peg.3986 or fig|2692907.3.peg.9397 or fig|2692907.3.peg.307).
- NADPH + H+ + 10-methyl-3-oxo-undecanoyl-ACP ⇌ NADP + 10-methyl-3-hydroxy-undecanoyl-ACP in the cytosol_0. 10-methyl-3-oxo-undecanoyl-ACP:NADP+ oxidoreductase (EC 1.1.1.0), encoded by fig|2692907.3.peg.5786 or fig|2692907.3.peg.2806.
- Malonyl-acyl-carrierprotein- + 10-methyl-undecanoyl-ACP → CO2 + ACP + 12-methyl-3-oxo-tridecanoyl-ACP in the cytosol_0. 10-methyl-undecanoyl-ACP:malonyl-[acyl-carrier-protein] C-acyltransferase (decarboxylating) (EC 2.3.1.0), encoded by (fig|2692907.3.peg.3986 or fig|2692907.3.peg.9397 or fig|2692907.3.peg.307) and (fig|2692907.3.peg.5843 or fig|2692907.3.peg.6532 or fig|2692907.3.peg.1734).
- NADPH + H+ + 12-methyl-3-oxo-tridecanoyl-ACP ⇌ NADP + 12-methyl-3-hydroxy-tridecanoyl-ACP in the cytosol_0. 12-methyl-3-oxo-tridecanoyl-ACP:NADP+ oxidoreductase (EC 1.1.1.0), encoded by fig|2692907.3.peg.5786 or fig|2692907.3.peg.2806.
- NADPH + H+ + 5-methyl-3-oxo-hexanoyl-ACP ⇌ NADP + 5-methyl-3-hydroxy-hexanoyl-ACP in the cytosol_0. 5-methyl-3-oxo-hexanoyl-ACP:NADP+ oxidoreductase (EC 1.1.1.0), encoded by fig|2692907.3.peg.5786 or fig|2692907.3.peg.2806.
- 5-methyl-3-hydroxy-hexanoyl-ACP → H2O + 5-methyl-trans-hex-2-enoyl-ACP in the cytosol_0. 5-methyl-3-hydroxy-hexanoyl-ACP hydro-lyase (EC 4.2.1.0), encoded by unknown gene.
- NADH + H+ + 5-methyl-trans-hex-2-enoyl-ACP → NAD + 5-methyl-hexanoyl-ACP in the cytosol_0. 5-methyl-trans-hex-2-enoyl-ACP:NAD+ oxidoreductase (A-specific) (EC 1.3.1.0), encoded by fig|2692907.3.peg.2242.
- NADPH + H+ + 4-methyl-3-oxo-pentanoyl-ACP ⇌ NADP + 4-methyl-3-hydroxy-pentanoyl-ACP in the cytosol_0. 4-methyl-3-oxo-pentanoyl-ACP:NADP+ oxidoreductase (EC 1.1.1.0), encoded by fig|2692907.3.peg.2806 or fig|2692907.3.peg.5786.
- NADPH + H+ + 4-methyl-3-oxo-hexanoyl-ACP ⇌ NADP + 4-methyl-3-hydroxy-hexanoyl-ACP in the cytosol_0. 4-methyl-3-oxo-hexanoyl-ACP:NADP+ oxidoreductase (EC 1.1.1.0), encoded by fig|2692907.3.peg.5786 or fig|2692907.3.peg.2806.
- 4-methyl-3-hydroxy-hexanoyl-ACP → H2O + 4-methyl-trans-hex-2-enoyl-ACP in the cytosol_0. 4-methyl-3-hydroxy-hexanoyl-ACP hydro-lyase (EC 4.2.1.0), encoded by unknown gene.
- NADH + H+ + 4-methyl-trans-hex-2-enoyl-ACP → NAD + 4-methyl-hexanoyl-ACP in the cytosol_0. 4-methyl-trans-hex-2-enoyl-ACP:NAD+ oxidoreductase (A-specific) (EC 1.3.1.0), encoded by fig|2692907.3.peg.2242.
- H2O + Cyanate → Carbamate in the cytosol_0. carbamate hydro-lyase (EC 4.2.1.104), encoded by fig|2692907.3.peg.2342 or fig|2692907.3.peg.4379.
- → DNA replication in the cytosol_0. DNA replication, encoded by unknown genes and fig|2692907.3.peg.3532 and fig|2692907.3.peg.4982 and (fig|2692907.3.peg.8192 or fig|2692907.3.peg.588) and fig|2692907.3.peg.8556 and fig|2692907.3.peg.4683 and fig|2692907.3.peg.2919 and unknown gene and fig|2692907.3.peg.4988 and (fig|2692907.3.peg.6949 or fig|2692907.3.peg.3201) and fig|2692907.3.peg.5511 and unknown genes and fig|2692907.3.peg.2735 and (fig|2692907.3.peg.4660 or fig|2692907.3.peg.3537) and (fig|2692907.3.peg.5554 or fig|2692907.3.peg.7593) and unknown gene and (fig|2692907.3.peg.7131 or fig|2692907.3.peg.814) and unknown genes and fig|2692907.3.peg.4650 and fig|2692907.3.peg.8927.
- ATP + Guanidinoethyl methyl phosphate ⇌ ADP + H+ + N'-Phosphoguanidinoethyl methyl phosphate in the cytosol_0. ATP:guanidinoethyyl-methyl-phosphate phosphotransferase (EC 2.7.3.7), encoded by fig|2692907.3.peg.7322.
- Succinylbenzoyl-CoA ⇌ CoA + 1-4-Dihydroxy-2-naphthoate in the cytosol_0. O-Succinylbenzoyl-CoA 1,4-dihydroxy-2-naphthoate-lyase (EC 4.1.3.36), encoded by fig|2692907.3.peg.4812.
- H2O + 1-Acyl-sn-glycero-3-phosphoethanolamine hexadec-9-enoyl ⇌ H+ + Glycerophosphoethanolamine + hexadecenoate in the cytosol_0. Lysophospholipase L1 (2-acylglycerophosphoethanolamine, n-C16:1) (periplasm) (EC 3.1.1.5), encoded by fig|2692907.3.peg.9101.
- H2O + 2-Acyl-sn-glycero-3-phosphoethanolamine dodecanoyl ⇌ H+ + Glycerophosphoethanolamine + ddca in the cytosol_0. Lysophospholipase L2 (2-acylglycerophosphoethanolamine, n-C12:0) (EC 3.1.1.5), encoded by fig|2692907.3.peg.9101.
- H2O + L-2-Lysophosphatidylethanolamine ⇌ H+ + Glycerophosphoethanolamine + octadecenoate in the cytosol_0. Lysophospholipase L1 (2-acylglycerophosphoethanolamine, n-C18:1) (periplasm) (EC 3.1.1.5), encoded by fig|2692907.3.peg.9101.
- H2O + 2-Acyl-sn-glycero-3-phosphoethanolamine (n-C16:0) ⇌ H+ + Palmitate + Glycerophosphoethanolamine in the cytosol_0. Lysophospholipase L2 (2-acylglycerophosphoethanolamine, n-C16:0) (EC 3.1.1.5), encoded by fig|2692907.3.peg.9101.
- H2O + 1-hexadecanoyl-sn-glycerol 3-phosphate ⇌ 2 H+ + Glycerol-3-phosphate + Palmitate in the cytosol_0. Lysophospholipase L1 (2-acylglycerophosphotidate, n-C16:0) (periplasm) (EC 3.1.1.5), encoded by fig|2692907.3.peg.9101.
- H2O + 2-dodecanoyl-sn-glycerol 3-phosphate ⇌ 2 H+ + Glycerol-3-phosphate + ddca in the cytosol_0. Lysophospholipase L2 (2-acylglycerophosphotidate, n-C12:0) (EC 3.1.1.5), encoded by fig|2692907.3.peg.9101.
- H2O + 1-dodecanoyl-sn-glycerol 3-phosphate ⇌ H+ + Glycerol-3-phosphate + ddca in the cytosol_0. Lysophospholipase L1 (2-acylglycerophosphotidate, n-C12:0) (periplasm) (EC 3.1.1.5), encoded by fig|2692907.3.peg.9101.
- H2O + 2-octadec-11-enoyl-sn-glycerol 3-phosphate ⇌ 2 H+ + Glycerol-3-phosphate + octadecenoate in the cytosol_0. Lysophospholipase L2 (2-acylglycerophosphotidate, n-C18:1) (EC 3.1.1.5), encoded by fig|2692907.3.peg.9101.
- H2O + 1-octadec-11-enoyl-sn-glycerol 3-phosphate ⇌ 2 H+ + Glycerol-3-phosphate + octadecenoate in the cytosol_0. Lysophospholipase L1 (2-acylglycerophosphotidate, n-C18:1) (periplasm) (EC 3.1.1.5), encoded by fig|2692907.3.peg.9101.
- Glycerol-3-phosphate + CDP-1,2-dihexadecanoylglycerol ⇌ CMP + Phosphatidylglycerophosphate dihexadecanoyl in the cytosol_0. Phosphatidylglycerol synthase (n-C16:0) (EC 2.7.8.5), encoded by fig|2692907.3.peg.117.
- Glycerol-3-phosphate + CDP-1,2-dioctadec-11-enoylglycerol ⇌ CMP + Phosphatidylglycerophosphate dioctadec-11-enoyl in the cytosol_0. Phosphatidylglycerol synthase (n-C18:1) (EC 2.7.8.5), encoded by fig|2692907.3.peg.117.
- H2O + 2-octadecanoyl-sn-glycerol 3-phosphate ⇌ 2 H+ + Glycerol-3-phosphate + ocdca in the cytosol_0. Lysophospholipase L2 (2-acylglycerophosphotidate, n-C18:0) (EC 3.1.1.5), encoded by fig|2692907.3.peg.9101.
- H2O + 1-octadecanoyl-sn-glycerol 3-phosphate ⇌ H+ + Glycerol-3-phosphate + ocdca in the cytosol_0. Lysophospholipase L1 (2-acylglycerophosphotidate, n-C18:0) (periplasm) (EC 3.1.1.5), encoded by fig|2692907.3.peg.9101.
- H2O + 2-hexadec-9-enoyl-sn-glycerol 3-phosphate ⇌ 2 H+ + Glycerol-3-phosphate + hexadecenoate in the cytosol_0. Lysophospholipase L2 (2-acylglycerophosphotidate, n-C16:1) (EC 3.1.1.5), encoded by fig|2692907.3.peg.9101.
- H2O + 2-hexadecanoyl-sn-glycerol 3-phosphate ⇌ 2 H+ + Glycerol-3-phosphate + Palmitate in the cytosol_0. Lysophospholipase L2 (2-acylglycerophosphotidate, n-C16:0) (EC 3.1.1.5), encoded by fig|2692907.3.peg.9101.
- Glycerol-3-phosphate + CDP-1,2-ditetradec-7-enoylglycerol ⇌ CMP + Phosphatidylglycerophosphate ditetradec-7-enoyl in the cytosol_0. Phosphatidylglycerol synthase (n-C14:1) (EC 2.7.8.5), encoded by fig|2692907.3.peg.117.
- H2O + 2-tetradecanoyl-sn-glycerol 3-phosphate ⇌ 2 H+ + Glycerol-3-phosphate + Myristic acid in the cytosol_0. Lysophospholipase L2 (2-acylglycerophosphotidate, n-C14:0) (EC 3.1.1.5), encoded by fig|2692907.3.peg.9101.
- H2O + 1-hexadec-9-enoyl-sn-glycerol 3-phosphate ⇌ 2 H+ + Glycerol-3-phosphate + hexadecenoate in the cytosol_0. Lysophospholipase L1 (2-acylglycerophosphotidate, n-C16:1) (periplasm) (EC 3.1.1.5), encoded by fig|2692907.3.peg.9101.
- H2O + 1-tetradecanoyl-sn-glycerol 3-phosphate ⇌ H+ + Glycerol-3-phosphate + Myristic acid in the cytosol_0. Lysophospholipase L1 (2-acylglycerophosphotidate, n-C14:0) (periplasm) (EC 3.1.1.5), encoded by fig|2692907.3.peg.9101.
- Glycerol-3-phosphate + CDP-1,2-dihexadec-9-enoylglycerol ⇌ CMP + Phosphatidylglycerophosphate dihexadec-9-enoyl in the cytosol_0. Phosphatidylglycerol synthase (n-C16:1) (EC 2.7.8.5), encoded by fig|2692907.3.peg.117.
- H2O + 2-Acyl-sn-glycero-3-phosphoethanolamine tetradecanoyl ⇌ H+ + Glycerophosphoethanolamine + Myristic acid in the cytosol_0. Lysophospholipase L2 (2-acylglycerophosphoethanolamine, n-C14:0) (EC 3.1.1.5), encoded by fig|2692907.3.peg.9101.
- H2O + 2-Acyl-sn-glycero-3-phosphoethanolamine octadec-11-enoyl ⇌ H+ + Glycerophosphoethanolamine + octadecenoate in the cytosol_0. Lysophospholipase L2 (2-acylglycerophosphoethanolamine, n-C18:1) (EC 3.1.1.5), encoded by fig|2692907.3.peg.9101.
- H2O + 2-Acyl-sn-glycero-3-phosphoethanolamine (n-C18:0) ⇌ H+ + Glycerophosphoethanolamine + ocdca in the cytosol_0. Lysophospholipase L2 (2-acylglycerophosphoethanolamine, n-C18:0) (EC 3.1.1.5), encoded by fig|2692907.3.peg.9101.
- H2O + 1-Acyl-sn-glycero-3-phosphoethanolamine tetradecanoyl ⇌ H+ + Glycerophosphoethanolamine + Myristic acid in the cytosol_0. Lysophospholipase L1 (2-acylglycerophosphoethanolamine, n-C14:0) (periplasm) (EC 3.1.1.5), encoded by fig|2692907.3.peg.9101.
- H2O + 1-Acyl-sn-glycero-3-phosphoethanolamine dodecanoyl ⇌ H+ + Glycerophosphoethanolamine + ddca in the cytosol_0. Lysophospholipase L1 (2-acylglycerophosphoethanolamine, n-C12:0) (periplasm) (EC 3.1.1.5), encoded by fig|2692907.3.peg.9101.
- H2O + 1-Acyl-sn-glycero-3-phosphoethanolamine hexadecanoyl ⇌ H+ + Palmitate + Glycerophosphoethanolamine in the cytosol_0. Lysophospholipase L1 (2-acylglycerophosphoethanolamine, n-C16:0) (periplasm) (EC 3.1.1.5), encoded by fig|2692907.3.peg.9101.
- H2O + 1-Acyl-sn-glycero-3-phosphoglycerol hexadecanoyl ⇌ H+ + Palmitate + Glycerophosphoglycerol in the cytosol_0. Lysophospholipase L1 (2-acylglycerophosphoglycerol, n-C16:0) (periplasm) (EC 3.1.1.5), encoded by fig|2692907.3.peg.9101.
- H2O + 2-Acyl-sn-glycero-3-phosphoglycerol hexadecanoyl ⇌ H+ + Palmitate + Glycerophosphoglycerol in the cytosol_0. Lysophospholipase L2 (2-acylglycerophosphoglycerol, n-C16:0) (EC 3.1.1.5), encoded by fig|2692907.3.peg.9101.
- H2O + Glycerophosphoglycerol → H+ + Glycerol-3-phosphate + Glycerol in the cytosol_0. Glycerophosphodiester phosphodiesterase (Glycerophosphoglycerol) (EC 3.1.4.46), encoded by fig|2692907.3.peg.1050.
- H2O + 1-Acyl-sn-glycero-3-phosphoglycerol hexadec-9-enoyl ⇌ H+ + Glycerophosphoglycerol + hexadecenoate in the cytosol_0. Lysophospholipase L1 (2-acylglycerophosphoglycerol, n-C16:1) (periplasm) (EC 3.1.1.5), encoded by fig|2692907.3.peg.9101.
- H2O + 2-Acyl-sn-glycero-3-phosphoglycerol dodecanoyl ⇌ H+ + ddca + Glycerophosphoglycerol in the cytosol_0. Lysophospholipase L2 (2-acylglycerophosphoglycerol, n-C12:0) (EC 3.1.1.5), encoded by fig|2692907.3.peg.9101.
- H2O + 1-Acyl-sn-glycero-3-phosphoglycerol dodecanoyl ⇌ H+ + ddca + Glycerophosphoglycerol in the cytosol_0. Lysophospholipase L1 (2-acylglycerophosphoglycerol, n-C12:0) (periplasm) (EC 3.1.1.5), encoded by fig|2692907.3.peg.9101.
- H2O + 1-Acyl-sn-glycero-3-phosphoglycerol octadecanoyl ⇌ H+ + ocdca + Glycerophosphoglycerol in the cytosol_0. Lysophospholipase L1 (2-acylglycerophosphoglycerol, n-C18:0) (periplasm) (EC 3.1.1.5), encoded by fig|2692907.3.peg.9101.
- H2O + 2-Acyl-sn-glycero-3-phosphoglycerol octadecanoyl ⇌ H+ + ocdca + Glycerophosphoglycerol in the cytosol_0. Lysophospholipase L2 (2-acylglycerophosphoglycerol, n-C18:0) (EC 3.1.1.5), encoded by fig|2692907.3.peg.9101.
- H2O + 1-Acyl-sn-glycero-3-phosphoglycerol tetradec-7-enoyl ⇌ H+ + Glycerophosphoglycerol + tetradecenoate in the cytosol_0. Lysophospholipase L1 (2-acylglycerophosphoglycerol, n-C14:1) (periplasm) (EC 3.1.1.5), encoded by fig|2692907.3.peg.9101.
- H2O + 2-Acyl-sn-glycero-3-phosphoglycerol tetradecanoyl ⇌ H+ + Glycerophosphoglycerol + Myristic acid in the cytosol_0. Lysophospholipase L2 (2-acylglycerophosphoglycerol, n-C14:0) (EC 3.1.1.5), encoded by fig|2692907.3.peg.9101.
- H2O + 2-Acyl-sn-glycero-3-phosphoglycerol octadec-11-enoyl ⇌ H+ + Glycerophosphoglycerol + octadecenoate in the cytosol_0. Lysophospholipase L2 (2-acylglycerophosphoglycerol, n-C18:1) (EC 3.1.1.5), encoded by fig|2692907.3.peg.9101.
- H2O + 1-Acyl-sn-glycero-3-phosphoglycerol tetradecanoyl ⇌ H+ + Glycerophosphoglycerol + Myristic acid in the cytosol_0. Lysophospholipase L1 (2-acylglycerophosphoglycerol, n-C14:0) (periplasm) (EC 3.1.1.5), encoded by fig|2692907.3.peg.9101.
- H2O + 1-Acyl-sn-glycero-3-phosphoglycerol octadec-11-enoyl ⇌ H+ + Glycerophosphoglycerol + octadecenoate in the cytosol_0. Lysophospholipase L1 (2-acylglycerophosphoglycerol, n-C18:1) (periplasm) (EC 3.1.1.5), encoded by fig|2692907.3.peg.9101.
- H2O + 2-Acyl-sn-glycero-3-phosphoglycerol hexadec-9-enoyl ⇌ H+ + Glycerophosphoglycerol + hexadecenoate in the cytosol_0. Lysophospholipase L2 (2-acylglycerophosphoglycerol, n-C16:1) (EC 3.1.1.5), encoded by fig|2692907.3.peg.9101.
- ATP + CoA + hexadecenoate → PPi + AMP + Hexadecenoyl-CoA in the cytosol_0. fatty-acid--CoA ligase (hexadecenoate), peroxisomal, encoded by fig|2692907.3.peg.9394 or fig|2692907.3.peg.6611 or fig|2692907.3.peg.7096 or fig|2692907.3.peg.9179.
- H2O + 2-Acyl-sn-glycero-3-phosphoethanolamine hexadec-9-enoyl ⇌ H+ + Glycerophosphoethanolamine + hexadecenoate in the cytosol_0. Lysophospholipase L2 (2-acylglycerophosphoethanolamine, n-C16:1) (EC 3.1.1.5), encoded by fig|2692907.3.peg.9101.
- H2O + 1-Acyl-sn-glycero-3-phosphoethanolamine tetradec-7-enoyl ⇌ H+ + Glycerophosphoethanolamine + tetradecenoate in the cytosol_0. Lysophospholipase L1 (2-acylglycerophosphoethanolamine, n-C14:1) (periplasm) (EC 3.1.1.5), encoded by fig|2692907.3.peg.9101.
- ATP + CoA + octadecenoate → PPi + AMP + Octadecenoyl-CoA in the cytosol_0. fatty-acid--CoA ligase (octadecenoate), encoded by fig|2692907.3.peg.9394 or fig|2692907.3.peg.6611 or fig|2692907.3.peg.9179 or fig|2692907.3.peg.7096.
- H2O + Deoxylimonate ⇌ H+ + Deoxylimononic acid D-ring-lactone in the cytosol_0. Deoxylimonate A-ring-lactonohydrolase (EC 3.1.1.46), encoded by fig|2692907.3.peg.9101.
- FADH2 + Ubiquinone-8 → FAD + H+ + Ubiquinol-8 in the cytosol_0. succinate dehyrdogenase, encoded by (fig|2692907.3.peg.141 or fig|2692907.3.peg.3606) and fig|2692907.3.peg.1907.
- H+ + Myristoyl-ACP + 1-tetradecanoyl-sn-glycerol 3-phosphate → ACP + 1,2-ditetradecanoyl-sn-glycerol 3-phosphate in the cytosol_0. 1-tetradecanoyl-sn-glycerol 3-phosphate O-acyltransferase (n-C14:0) (EC 2.3.1.51), encoded by fig|2692907.3.peg.5904 or fig|2692907.3.peg.9100.
- CMP-N-acetylneuraminate + GT1a ⇌ CMP + H+ + GQ1 in the cytosol_0. rxn03463 (EC 2.4.99.8), encoded by fig|2692907.3.peg.6686.
- H2O + LACT ⇌ D-Glucose + Galactose in the cytosol_0. Lactose galactohydrolase (EC 3.2.1.108, 3.2.1.23), encoded by fig|2692907.3.peg.4215 or fig|2692907.3.peg.4215.
- D-Glucose ⇌ D-Fructose in the cytosol_0. D glucose aldose ketose isomerase (EC 5.3.1.5), encoded by fig|2692907.3.peg.9064 or fig|2692907.3.peg.3789.
- ATP + D-Fructose ⇌ ADP + H+ + D-fructose-6-phosphate in the cytosol_0. ATP:D-fructose 6-phosphotransferase (EC 2.7.1.1, 2.7.1.4), encoded by fig|2692907.3.peg.5076.
- ADP + D-fructose-6-phosphate ⇌ AMP + 2 H+ + D-fructose-1,6-bisphosphate in the cytosol_0. ADP:D-fructose-6-phosphate 1-phosphotransferase (EC 2.7.1.146), encoded by fig|2692907.3.peg.1649 or fig|2692907.3.peg.4507.
- D-mannose-6-phosphate ⇌ D-fructose-6-phosphate in the cytosol_0. D mannose 6 phosphate aldose ketose isomerase (EC 5.3.1.8), encoded by fig|2692907.3.peg.9013 or fig|2692907.3.peg.2432.
- D-glucose-6-phosphate ⇌ D-fructose-6-phosphate in the cytosol_0. D glucose 6 phosphate aldose ketose isomerase (EC 5.3.1.9), encoded by fig|2692907.3.peg.3789 or fig|2692907.3.peg.9064.
- H2O + D-fructose-1-phosphate ⇌ Phosphate + D-Fructose in the cytosol_0. rxn12188 (EC 3.1.3.-, 3.1.3.68), encoded by fig|2692907.3.peg.2382.
- Maltose + Maltohexaose ⇌ D-Glucose + Maltoheptaose in the cytosol_0. Amylomaltase (maltohexaose) (EC 2.4.1.25), encoded by fig|2692907.3.peg.7252.
- H2O + GA1 ⇌ Galactose + GA2 in the cytosol_0. Gal beta1 3GalNAc beta1 4Gal beta1 4Glc beta1 1Cer galactohydrolase (EC 3.2.1.23), encoded by fig|2692907.3.peg.4215.
- ATP + Nucleoside phosphate ⇌ ADP + NDP in the cytosol_0. ATP:nucleoside-phosphate phosphotransferase (EC 2.7.4.4), encoded by fig|2692907.3.peg.8995.
- L-Serine + Homocysteine ⇌ H2O + Cystathionine in the cytosol_0. L-Serine hydro-lyase (adding homocysteine) (EC 4.2.1.22), encoded by fig|2692907.3.peg.6733 or fig|2692907.3.peg.6733.
- NADP + 2,6-Dioxo-6-phenylhexanoate ⇌ NADPH + H+ + 2,6-Dioxo-6-phenylhexa-3-enoate in the cytosol_0. 2,6-dioxo-6-phenylhexanoate:NADP+ delta2-oxidoreductase (EC 1.3.1.40), encoded by fig|2692907.3.peg.2829.
- ATP + 1,2-Diacyl-sn-glycerol ditetradec-7-enoyl ⇌ ADP + 1,2-ditetradec-7-enoyl-sn-glycerol 3-phosphate in the cytosol_0. diacylglycerol kinase (n-C14:1) (EC 2.7.1.107), encoded by fig|2692907.3.peg.8037.
- CTP + 1,2-ditetradec-7-enoyl-sn-glycerol 3-phosphate ⇌ PPi + H+ + CDP-1,2-ditetradec-7-enoylglycerol in the cytosol_0. CDP-diacylglycerol synthetase (n-C14:1) (EC 2.7.7.41), encoded by fig|2692907.3.peg.7248.
- H2O + CDP-1,2-ditetradec-7-enoylglycerol → CMP + H+ + 1,2-ditetradec-7-enoyl-sn-glycerol 3-phosphate in the cytosol_0. CDP-Diacylglycerol pyrophostatase (n-C14:1) (EC 3.6.1.26), encoded by fig|2692907.3.peg.9139.
- ATP + Formate + Dihydrofolate ⇌ ADP + Phosphate + 10-Formyldihydrofolate in the cytosol_0. Formate:dihydrofolate ligase (ADP-forming) (EC 6.3.4.17), encoded by fig|2692907.3.peg.2457.
- H2S2O3 + O-Acetyl-L-serine + trdrd → Acetate + H+ + Sulfite + L-Cysteine + trdox in the cytosol_0. O3 acetyl L serine thiosulfate 2 amino 2 carboxyethyltransferase reducing L cysteine forming (EC 2.5.1.47, 2.5.1.49), encoded by fig|2692907.3.peg.6448 or fig|2692907.3.peg.189 or fig|2692907.3.peg.5470.
- 3 H2O + H2S + 3 Oxidizedferredoxin ⇌ 6 H+ + Sulfite + 3 Reducedferredoxin in the cytosol_0. sulphite reductase (EC 1.8.7.1), encoded by fig|2692907.3.peg.7535.
- CO2 + Acetyl-CoA + H+ + Reducedferredoxin ⇌ CoA + Pyruvate + Oxidizedferredoxin in the cytosol_0. pyruvate ferredoxin oxidoreductase (EC 1.2.7.1), encoded by fig|2692907.3.peg.5779 or fig|2692907.3.peg.3516 or fig|2692907.3.peg.5000.
- TPP + ALCTT ⇌ Pyruvate + 2-Hydroxyethyl-ThPP in the cytosol_0. 2-Acetolactate pyruvate-lyase (carboxylating) (EC 2.2.1.6), encoded by fig|2692907.3.peg.746 and fig|2692907.3.peg.7721.
- SHCHC + CO2 + Pyruvate → Isochorismate + H+ + 2-Oxoglutarate in the cytosol_0. menaquinone biosynthesis protein related (EC 2.5.1.64, 4.1.1.71, 4.1.3.-), encoded by unknown gene.
- O2 + 2-Oxoglutarate + Peptide L-aspartate ⇌ CO2 + Succinate + Peptide 3-hydroxy-L-aspartate in the cytosol_0. Peptide L aspartate 2 oxoglutarate oxygen oxidoreductase 3 hydroxylating (EC 1.14.11.16), encoded by fig|2692907.3.peg.1079 or fig|2692907.3.peg.4104.
- Fumarate + Menaquinol 8 ⇌ Succinate + Menaquinone 8 in the cytosol_0. fumarate reductase (EC 1.3.99.1), encoded by (fig|2692907.3.peg.3606 or fig|2692907.3.peg.141) or (fig|2692907.3.peg.1907 and (fig|2692907.3.peg.3606 or fig|2692907.3.peg.141)).
- Fumarate + 2-Demethylmenaquinol 8 ⇌ Succinate + 2-Demethylmenaquinone 8 in the cytosol_0. fumarate reductase (EC 1.3.99.1), encoded by (fig|2692907.3.peg.141 or fig|2692907.3.peg.3606) or (fig|2692907.3.peg.1907 and (fig|2692907.3.peg.141 or fig|2692907.3.peg.3606)).
- NADH + H+ + 2-Demethylmenaquinone 8 → NAD + 2-Demethylmenaquinol 8 in the cytosol_0. quinone reductase (EC 1.6.5.2, 1.6.5.3), encoded by fig|2692907.3.peg.4207 or fig|2692907.3.peg.4457 or fig|2692907.3.peg.2941 or fig|2692907.3.peg.5194.
- Glycolate + 2-Demethylmenaquinone 8 → Glyoxalate + 2-Demethylmenaquinol 8 in the cytosol_0. Glycolate oxidase, encoded by fig|2692907.3.peg.1932 and fig|2692907.3.peg.8495 and fig|2692907.3.peg.8494.